A KEGG organism pathway
Organism: Gemmobacter fulvus (Prokaryotes > Bacteria > Alphaproteobacteria > Gemmobacter)
The steps and any description are KEGG's general ones. This genome's genes are matched to them by orthology.

Genes
- hutH (KM031_18895): histidine ammonia-lyase [K01745; EC 4.3.1.3]
- KM031_19735: ceramide glucosyltransferase [K29114; EC 2.4.1.-]

The pathway described above: Cornified envelope formation - Gemmobacter fulvus
KEGG pathway gfu04382
Class: Organismal Systems > Development and regeneration
